MapMan bin: External stimuli response > light > UV-A/blue light > phototropin-mediated photoperception > phototropin signalling factor (PKS)
Species: Actinidia chinensis
Database: MapMan bin assignment (PLAZA 5.0)
Identifier: 26.1.2.2.3
Parent bin: External stimuli response > light > UV-A/blue light > phototropin-mediated photoperception

Genes assigned to this bin (5):
- Actinidia18379
- Actinidia37635
- Actinidia19874
- Actinidia04902
- Actinidia10409
